A KEGG organism pathway
Organism: Caldicellulosiruptor naganoensis (Prokaryotes > Bacteria > other Bacillota > Caldicellulosiruptor)
Genes are placed on KEGG's reference pathway by orthology. The organism may not use every step.

[Reaction sequence 1]
1. Acetyl-CoA <=> Acetyl phosphate. Acetyl-CoA + Orthophosphate <=> CoA + Acetyl phosphate (R00230, EC 2.3.1.8). Catalysed by phosphate acetyltransferase: pta (OTJ99_001221).
2. Acetyl phosphate <=> Acetate. ATP + Acetate <=> ADP + Acetyl phosphate (R00315, EC 2.7.2.1). Catalysed by acetate kinase: OTJ99_001222.

[Further reactions]
* Pyruvate <=> Acetyl-CoA. 2 Reduced ferredoxin + Acetyl-CoA + CO2 + 2 H+ <=> 2 Oxidized ferredoxin + Pyruvate + CoA (R01196, EC 1.2.7.1, 1.2.7.11). Catalysed by pyruvate ferredoxin oxidoreductase alpha subunit: porA (OTJ99_001814), OTJ99_001020; pyruvate ferredoxin oxidoreductase beta subunit: OTJ99_001813; pyruvate ferredoxin oxidoreductase delta subunit: OTJ99_001815; pyruvate ferredoxin oxidoreductase gamma subunit: OTJ99_001816, OTJ99_001019; 2-oxoglutarate/2-oxoacid ferredoxin oxidoreductase subunit alpha: OTJ99_001733; 2-oxoglutarate/2-oxoacid ferredoxin oxidoreductase subunit beta: OTJ99_001732.
* Pyruvate <=> Phosphoenolpyruvate. ATP + Pyruvate + Orthophosphate <=> AMP + Phosphoenolpyruvate + Diphosphate (R00206, EC 2.7.9.1). Catalysed by pyruvate, orthophosphate dikinase: ppdK (OTJ99_001313).
* Phosphoenolpyruvate => Pyruvate. ATP + Pyruvate <=> ADP + Phosphoenolpyruvate (R00200, EC 2.7.1.40). Catalysed by pyruvate kinase: pyk (OTJ99_001467).
* (S)-Malate <=> Pyruvate. (S)-Malate + NAD+ <=> Pyruvate + CO2 + NADH + H+ (R00214, EC 1.1.1.38). Catalysed by malate dehydrogenase (oxaloacetate-decarboxylating): OTJ99_000715, OTJ99_001203.
* Acetyl-CoA => alpha-Isopropylmalate. alpha-Isopropylmalate + CoA <=> Acetyl-CoA + 3-Methyl-2-oxobutanoic acid + H2O (R01213, EC 2.3.3.13). Catalysed by 2-isopropylmalate synthase: cimA (OTJ99_002128), OTJ99_002130.
* Phosphoenolpyruvate => Pyruvate. Nucleoside triphosphate + Pyruvate <=> NDP + Phosphoenolpyruvate (R02320, EC 2.7.1.40). Catalysed by pyruvate kinase: pyk.
* Oxaloacetate => Pyruvate. Oxaloacetate + 2 Sodium cation <=> Pyruvate + CO2 + 2 Sodium cation (R12212, EC 7.2.4.2). Catalysed by oxaloacetate decarboxylase (Na+ extruding) subunit alpha: OTJ99_001410.
* (S)-Malate <=> Fumarate. (S)-Malate <=> Fumarate + H2O (R01082, EC 4.2.1.2). Catalysed by fumarate hydratase subunit alpha: OTJ99_002454; fumarate hydratase subunit beta: OTJ99_002123.
* (S)-Lactate <=> Pyruvate. (S)-Lactate + NAD+ <=> Pyruvate + NADH + H+ (R00703, EC 1.1.1.27). Catalysed by L-lactate dehydrogenase: OTJ99_000794.
* Ethanol <=> Acetaldehyde. Ethanol + NAD+ <=> Acetaldehyde + NADH + H+ (R00754, EC 1.1.1.1). Catalysed by alcohol dehydrogenase: OTJ99_000479.
* (R)-S-Lactoylglutathione => (R)-Lactate. (R)-S-Lactoylglutathione + H2O <=> Glutathione + (R)-Lactate (R01736, EC 3.1.2.6). Catalysed by hydroxyacylglutathione hydrolase: OTJ99_000771.

[Compounds on the reference map, across all species]
Pyruvate; Acetyl-CoA; Acetate; Oxaloacetate; Succinate; Formate; Thiamin diphosphate; Phosphoenolpyruvate; Malonyl-CoA; Acetaldehyde; Fumarate; (S)-Malate; (S)-Lactate; Acetyl phosphate; (R)-Lactate; Acetoacetyl-CoA; (S)-Lactaldehyde; Ethanol; Methylglyoxal; (R)-Lactaldehyde; (R)-2-Hydroxybutane-1,2,4-tricarboxylate; (R)-2-Ethylmalate; alpha-Isopropylmalate; Acetylenedicarboxylate; (R)-S-Lactoylglutathione; 2-Hydroxyethylenedicarboxylate; 2-(alpha-Hydroxyethyl)thiamine diphosphate; Acetyl adenylate; 2-Propylmalate; Enzyme N6-(lipoyl)lysine; Enzyme N6-(dihydrolipoyl)lysine; [Dihydrolipoyllysine-residue acetyltransferase] S-acetyldihydrolipoyllysine

Name of this pathway: Pyruvate metabolism - Caldicellulosiruptor naganoensis
KEGG pathway cnag00620
Class: Metabolism > Carbohydrate metabolism

[Modules complete in this genome]
* Phosphate acetyltransferase-acetate kinase pathway, acetyl-CoA => acetate (M00579)
* Pyruvate oxidation, pyruvate => acetyl-CoA (M00307)

[Related pathways]
* Glycolysis / Gluconeogenesis; Citrate cycle (TCA cycle); Fatty acid biosynthesis; Alanine, aspartate and glutamate metabolism; Glycine, serine and threonine metabolism; Valine, leucine and isoleucine biosynthesis; Lysine biosynthesis; Glyoxylate and dicarboxylate metabolism; Propanoate metabolism; Butanoate metabolism; Nicotinate and nicotinamide metabolism
